Organism: Rhizobium lentis. Proteins placed by automatic annotation (unreviewed entries).

Sub-pathway: iminoaspartate from L-aspartate (oxidase route)
Step 1 of 1: L-aspartate oxidase (EC 1.4.3.16). Genes: GGI59_002969 (A0A7W8UPQ5)
  L-aspartate + O2 = iminosuccinate + H2O2 [RHEA:25876]

Sub-pathway: nicotinate D-ribonucleotide from nicotinate
Step 1 of 1: nicotinate phosphoribosyltransferase (EC 6.3.4.21). Genes: pncB (GGI59_005240, A0A7W9CXI9)
  5-phospho-alpha-D-ribose 1-diphosphate + nicotinate + ATP + H2O = nicotinate beta-D-ribonucleotide + ADP + phosphate + diphosphate [RHEA:36163]

Sub-pathway: quinolinate from iminoaspartate
Step 1 of 1: quinolinate synthase (EC 2.5.1.72). Genes: nadA (GGI59_002970, A0A7W8UNJ2)
  iminosuccinate + dihydroxyacetone phosphate = quinolinate + phosphate + 2 H2O + H(+) [RHEA:25888]

Sub-pathway: nicotinate D-ribonucleotide from quinolinate
Step 1 of 1: nicotinate-nucleotide diphosphorylase (carboxylating) (EC 2.4.2.19). Genes: GGI59_002968 (A0A7W8UNN1)
  nicotinate beta-D-ribonucleotide + CO2 + diphosphate = quinolinate + 5-phospho-alpha-D-ribose 1-diphosphate + 2 H(+) [RHEA:12733]

Sub-pathway: deamido-NAD(+) from nicotinate D-ribonucleotide
Step 1 of 1: nicotinate-nucleotide adenylyltransferase (EC 2.7.7.18). Genes: nadD (GGI59_003569, A0A7W8XE73)
  nicotinate beta-D-ribonucleotide + ATP + H(+) = deamido-NAD(+) + diphosphate [RHEA:22860]

Sub-pathway: NAD(+) from deamido-NAD(+) (L-Gln route)
Step 1 of 1: NAD(+) synthase (glutamine-hydrolyzing) (EC 6.3.5.1). Genes: nadE (GGI59_000127, A0A7W8XAX3)
  deamido-NAD(+) + L-glutamine + ATP + H2O = L-glutamate + AMP + diphosphate + NAD(+) + H(+) [RHEA:24384]

Sub-pathway: NAD(+) from deamido-NAD(+) (ammonia route)
Step 1 of 1: NAD(+) synthase (EC 6.3.1.5). Genes: nadE (GGI59_006030, A0A7W8XK03)
  deamido-NAD(+) + NH4(+) + ATP = AMP + diphosphate + NAD(+) + H(+) [RHEA:21188]

Pathway: NAD(+) biosynthesis (cofactor biosynthesis) in Rhizobium lentis.
